Phosphatidylethanolamine biosynthesis in Chitinophaga varians

Class: Phospholipid metabolism. Proteins placed by automatic annotation (unreviewed entries).

Sub-pathway: phosphatidylethanolamine from CDP-diacylglycerol
Step 2 of 2: phosphatidylserine decarboxylase (EC 4.1.1.65). Genes: psd (HGH92_11190, A0A847RVG1)
  a 1,2-diacyl-sn-glycero-3-phospho-L-serine + H(+) = a 1,2-diacyl-sn-glycero-3-phosphoethanolamine + CO2 [RHEA:20828]
